Organism: Maribacter stanieri. Proteins placed by automatic annotation (unreviewed entries).

Sub-pathway: L-glutamate 5-semialdehyde from L-glutamate
Step 1 of 2: glutamate 5-kinase (EC 2.7.2.11). Genes: proB (SAMN04488010_0141, A0A1I6HAN6), proB (SAMN04488010_0270, A0A1I6HEF8)
  L-glutamate + ATP = L-glutamyl 5-phosphate + ADP [RHEA:14877]
Step 2 of 2: glutamate-5-semialdehyde dehydrogenase (EC 1.2.1.41). Genes: proA (SAMN04488010_0142, A0A1I6HAQ5), proA (SAMN04488010_0269, A0A1I6HE27)
  L-glutamate 5-semialdehyde + phosphate + NADP(+) = L-glutamyl 5-phosphate + NADPH + H(+) [RHEA:19541]

Sub-pathway: L-proline from L-glutamate 5-semialdehyde
Step 1 of 1: pyrroline-5-carboxylate reductase (EC 1.5.1.2). Genes: proC (SAMN04488010_0140, A0A1I6HAN2)
  L-proline + NAD(+) = (S)-1-pyrroline-5-carboxylate + NADH + 2 H(+) [RHEA:14105]
  L-proline + NADP(+) = (S)-1-pyrroline-5-carboxylate + NADPH + 2 H(+) [RHEA:14109]
Step 1 of 1: pyrroline-5-carboxylate reductase (EC 1.5.1.2). Genes: proC (SAMN04488010_0267, A0A1I6HEH1)
  L-proline + NADP(+) = (S)-1-pyrroline-5-carboxylate + NADPH + 2 H(+) [RHEA:14109]
  L-proline + NAD(+) = (S)-1-pyrroline-5-carboxylate + NADH + 2 H(+) [RHEA:14105]

Not placed at a step:
Other members. Genes: SAMN04488010_2835 (A0A1I6JQ05)

Pathway: L-proline biosynthesis (amino-acid biosynthesis) in Maribacter stanieri.
